MapMan bin: Cytoskeleton organisation > microtubular network > microtubule Tubulin heterodimer formation > gamma-Tubulin Ring Complex (gamma-TuRC)
Species: Zea mays
Database: MapMan bin assignment (PLAZA 5.0)
Identifier: 20.1.2.1
Parent bin: Cytoskeleton organisation > microtubular network > microtubule Tubulin heterodimer formation
Child terms with annotated genes: Cytoskeleton organisation > microtubular network > microtubule Tubulin heterodimer formation > gamma-Tubulin Ring Complex (gamma-TuRC) > gamma tubulin component TUG1 (2); Cytoskeleton organisation > microtubular network > microtubule Tubulin heterodimer formation > gamma-Tubulin Ring Complex (gamma-TuRC) > component GCP2 (1); Cytoskeleton organisation > microtubular network > microtubule Tubulin heterodimer formation > gamma-Tubulin Ring Complex (gamma-TuRC) > component GCP3 (1); Cytoskeleton organisation > microtubular network > microtubule Tubulin heterodimer formation > gamma-Tubulin Ring Complex (gamma-TuRC) > component GCP4 (1); Cytoskeleton organisation > microtubular network > microtubule Tubulin heterodimer formation > gamma-Tubulin Ring Complex (gamma-TuRC) > component GCP5 (1); Cytoskeleton organisation > microtubular network > microtubule Tubulin heterodimer formation > gamma-Tubulin Ring Complex (gamma-TuRC) > component GCP6 (3); Cytoskeleton organisation > microtubular network > microtubule Tubulin heterodimer formation > gamma-Tubulin Ring Complex (gamma-TuRC) > regulatory component GCP-WD/NEDD1 (1)

Cytoskeleton organisation > microtubular network > microtubule Tubulin heterodimer formation > gamma-Tubulin Ring Complex (gamma-TuRC) > gamma tubulin component TUG1 (2):
- LOC542424 (gamma-tubulin)
- LOC542436 (gamma-tubulin 1)

Cytoskeleton organisation > microtubular network > microtubule Tubulin heterodimer formation > gamma-Tubulin Ring Complex (gamma-TuRC) > component GCP2 (1):
- LOC100274060 (uncharacterized LOC100274060)

Cytoskeleton organisation > microtubular network > microtubule Tubulin heterodimer formation > gamma-Tubulin Ring Complex (gamma-TuRC) > component GCP3 (1):
- Zm00001eb314430

Cytoskeleton organisation > microtubular network > microtubule Tubulin heterodimer formation > gamma-Tubulin Ring Complex (gamma-TuRC) > component GCP4 (1):
- LOC100381625 (Gamma-tubulin complex component 4)

Cytoskeleton organisation > microtubular network > microtubule Tubulin heterodimer formation > gamma-Tubulin Ring Complex (gamma-TuRC) > component GCP5 (1):
LOC100193469

Cytoskeleton organisation > microtubular network > microtubule Tubulin heterodimer formation > gamma-Tubulin Ring Complex (gamma-TuRC) > component GCP6 (3):
- LOC100381487 (uncharacterized LOC100381487)
- Zm00001eb043190
- LOC103641966 (uncharacterized LOC103641966)

Cytoskeleton organisation > microtubular network > microtubule Tubulin heterodimer formation > gamma-Tubulin Ring Complex (gamma-TuRC) > regulatory component GCP-WD/NEDD1 (1):
- LOC100279786 (uncharacterized LOC100279786)
